Adenosylcobalamin biosynthesis in Bilophila wadsworthia 3_1_6

Class: Cofactor biosynthesis. Proteins placed by automatic annotation (unreviewed entries).

Sub-pathway: cob(II)yrinate a,c-diamide from sirohydrochlorin (anaerobic route)
Step 6 of 10: cobalt-precorrin-5B (C(1))-methyltransferase (EC 2.1.1.195). Genes: cbiD (HMPREF0179_00026, E5Y1G7), cbiD (HMPREF0179_01164, E5Y4Q2)
  Co-precorrin-5B + S-adenosyl-L-methionine = Co-precorrin-6A + S-adenosyl-L-homocysteine [RHEA:26285]
Step 10 of 10: cobyrinate a,c-diamide synthase (glutamine-hydrolyzing) (EC 6.3.5.11). Genes: cbiA (HMPREF0179_02118, E5Y7F3), cbiA (HMPREF0179_05282, S2KSQ0), cbiA (HMPREF0179_05227, S2KTB6)
  cob(II)yrinate + 2 L-glutamine + 2 ATP + 2 H2O = cob(II)yrinate a,c diamide + 2 L-glutamate + 2 ADP + 2 phosphate + 2 H(+) [RHEA:26289]

Sub-pathway: adenosylcobalamin from cob(II)yrinate a,c-diamide
Step 5 of 7: adenosylcobinamide-phosphate guanylyltransferase (EC 2.7.7.62); adenosylcobinamide kinase (EC 2.7.1.156). Genes: HMPREF0179_00015 (E5Y1F6)
  adenosylcob(III)inamide phosphate + GTP + H(+) = adenosylcob(III)inamide-GDP + diphosphate [RHEA:22712]
  adenosylcob(III)inamide + GTP = adenosylcob(III)inamide phosphate + GDP + H(+) [RHEA:15765]
  adenosylcob(III)inamide + ATP = adenosylcob(III)inamide phosphate + ADP + H(+) [RHEA:15769]
Step 5 of 7: adenosylcobinamide-phosphate guanylyltransferase (EC 2.7.7.62); adenosylcobinamide kinase (EC 2.7.1.156). Genes: HMPREF0179_01155 (E5Y4P3)
  adenosylcob(III)inamide phosphate + GTP + H(+) = adenosylcob(III)inamide-GDP + diphosphate [RHEA:22712]
  adenosylcob(III)inamide + ATP = adenosylcob(III)inamide phosphate + ADP + H(+) [RHEA:15769]
  adenosylcob(III)inamide + GTP = adenosylcob(III)inamide phosphate + GDP + H(+) [RHEA:15765]
Step 7 of 7: adenosylcobinamide-GDP ribazoletransferase (EC 2.7.8.26). Genes: cobS (HMPREF0179_00017, E5Y1F8)
  alpha-ribazole + adenosylcob(III)inamide-GDP = adenosylcob(III)alamin + GMP + H(+) [RHEA:16049]
  alpha-ribazole 5'-phosphate + adenosylcob(III)inamide-GDP = adenosylcob(III)alamin 5'-phosphate + GMP + H(+) [RHEA:23560]
Step 7 of 7: adenosylcobinamide-GDP ribazoletransferase (EC 2.7.8.26). Genes: cobS (HMPREF0179_01156, E5Y4P4)
  alpha-ribazole 5'-phosphate + adenosylcob(III)inamide-GDP = adenosylcob(III)alamin 5'-phosphate + GMP + H(+) [RHEA:23560]
  alpha-ribazole + adenosylcob(III)inamide-GDP = adenosylcob(III)alamin + GMP + H(+) [RHEA:16049]

Not placed at a step:
Other members. Genes: cobD (HMPREF0179_00019, E5Y1G0), HMPREF0179_00024 (E5Y1G5), HMPREF0179_00025 (E5Y1G6), HMPREF0179_00027 (E5Y1G8), HMPREF0179_00029 (E5Y1H0), HMPREF0179_01162 (E5Y4Q0), HMPREF0179_01163 (E5Y4Q1), HMPREF0179_01165 (E5Y4Q3), HMPREF0179_01167 (E5Y4Q5), cobQ (HMPREF0179_05283, S2KWT9), cobQ (HMPREF0179_05226, S2LL29)
